Organism: Thioploca ingrica. Proteins placed by automatic annotation (unreviewed entries).

Sub-pathway: 2-oxobutanoate from L-threonine
Step 1 of 1: threonine ammonia-lyase (EC 4.3.1.19). Genes: ilvA (THII_1249, A0A090BUR1)
  L-threonine = 2-oxobutanoate + NH4(+) [RHEA:22108]

Sub-pathway: L-isoleucine from 2-oxobutanoate
Step 1 of 4: acetolactate synthase (EC 2.2.1.6). Genes: THII_2331 (A0A090AF00), THII_2332 (A0A090AHA1)
  2 pyruvate + H(+) = (2S)-2-acetolactate + CO2 [RHEA:25249]
Step 2 of 4: ketol-acid reductoisomerase (NADP(+)) (EC 1.1.1.86); ketol-acid reductoisomerase [NAD(P)(+)] (EC 1.1.1.383). Genes: ilvC (THII_2327, A0A090AH98)
  (2R)-2,3-dihydroxy-3-methylbutanoate + NADP(+) = (2S)-2-acetolactate + NADPH + H(+) [RHEA:22068]
  (2R,3R)-2,3-dihydroxy-3-methylpentanoate + NADP(+) = (S)-2-ethyl-2-hydroxy-3-oxobutanoate + NADPH + H(+) [RHEA:13493]
Step 3 of 4: dihydroxy-acid dehydratase (EC 4.2.1.9). Genes: ilvD (THII_2425, A0A090ALL6)
  (2R)-2,3-dihydroxy-3-methylbutanoate = 3-methyl-2-oxobutanoate + H2O [RHEA:24809]
  (2R,3R)-2,3-dihydroxy-3-methylpentanoate = (S)-3-methyl-2-oxopentanoate + H2O [RHEA:27694]
Step 4 of 4: branched-chain-amino-acid transaminase (EC 2.6.1.42). Genes: ilvE (THII_0104, A0A090BU32)
  L-valine + 2-oxoglutarate = 3-methyl-2-oxobutanoate + L-glutamate [RHEA:24813]
  L-leucine + 2-oxoglutarate = 4-methyl-2-oxopentanoate + L-glutamate [RHEA:18321]
  L-isoleucine + 2-oxoglutarate = (S)-3-methyl-2-oxopentanoate + L-glutamate [RHEA:24801]

Pathway: L-isoleucine biosynthesis (amino-acid biosynthesis) in Thioploca ingrica.
